Lipopolysaccharide biosynthesis in Candidatus Chryseobacterium massiliense

Class: Bacterial outer membrane biogenesis. Proteins placed by automatic annotation (unreviewed entries).

Member: 3-deoxy-8-phosphooctulonate synthase (EC 2.5.1.55). Genes: DRF68_14120 (A0A3D9AZT7)
  D-arabinose 5-phosphate + phosphoenolpyruvate + H2O = 3-deoxy-alpha-D-manno-2-octulosonate-8-phosphate + phosphate [RHEA:14053]
